Regulon: OGLUM07G26700 targets (part 1 of 2)
Species: Oryza glumaepatula
Database: PlantRegMap
Method: promoter scan with the factor's binding motif, no further support

Genes with the motif in their promoter (2188):
OGLUM01G29040, OGLUM03G10360, OGLUM03G31190, OGLUM08G09950, OGLUM04G08640, OGLUM04G15670, OGLUM05G04130, OGLUM06G19950, OGLUM01G12660, OGLUM02G38340, OGLUM12G10320, OGLUM12G14390, OGLUM06G10760, OGLUM08G06460, OGLUM02G39020, OGLUM07G15570, OGLUM12G19310, OGLUM06G01960, OGLUM04G08160, OGLUM03G28820, OGLUM02G15050, OGLUM02G33890, OGLUM11G20950, OGLUM06G04710, OGLUM02G03900,
OGLUM03G21760, OGLUM07G25450, OGLUM04G08620, OGLUM07G05870, OGLUM01G22990, OGLUM06G15080, OGLUM03G12230, OGLUM11G20780, OGLUM08G00420, OGLUM12G17150, OGLUM11G10070, OGLUM11G01050, OGLUM05G13800, OGLUM07G01120, OGLUM06G03000, OGLUM05G04570, OGLUM03G12510, OGLUM10G04650, OGLUM07G24580, OGLUM03G24440, OGLUM02G24820, OGLUM07G09490, OGLUM03G29200, OGLUM04G07110, OGLUM08G04260,
OGLUM06G27620, OGLUM04G01210, OGLUM05G16040, OGLUM01G27380, OGLUM07G06740, OGLUM03G24270, OGLUM10G17390, OGLUM01G34210, OGLUM02G01720, OGLUM12G22020, OGLUM05G01430, OGLUM07G10290, OGLUM02G26330, OGLUM09G08330, OGLUM01G00580, OGLUM07G15000, OGLUM10G09090, OGLUM12G18690, OGLUM08G16850, OGLUM10G16110, OGLUM04G27970, OGLUM02G03640, OGLUM07G26530, OGLUM06G01690, OGLUM03G32000,
OGLUM12G15920, EPlOGLuG00000000315, OGLUM02G26220, OGLUM05G21970, OGLUM10G10220, EPlOGLuG00000001180, OGLUM02G12940, OGLUM01G10670, OGLUM08G18750, OGLUM08G21220, OGLUM01G19070, OGLUM06G09710, OGLUM10G10810, OGLUM12G04240, EPlOGLuG00000003497, OGLUM08G08190, OGLUM01G34290, OGLUM05G10670, OGLUM06G07190, OGLUM08G23620, OGLUM06G09740, OGLUM10G02850, OGLUM09G07910, OGLUM11G06760, OGLUM02G23220,
OGLUM03G41410, OGLUM07G06640, OGLUM07G21830, OGLUM03G00880, OGLUM05G06180, OGLUM01G09970, OGLUM11G04310, OGLUM02G04880, OGLUM11G14320, OGLUM12G03780, EPlOGLuG00000001692, OGLUM12G17020, EPlOGLuG00000001000, OGLUM06G14710, OGLUM06G08310, OGLUM08G02520, OGLUM05G01790, OGLUM01G28730, OGLUM10G06550, OGLUM11G17060, OGLUM12G05300, OGLUM09G02960, OGLUM06G08570, OGLUM05G22670, OGLUM09G03570,
OGLUM02G02000, OGLUM07G01010, OGLUM12G03760, OGLUM05G12690, OGLUM07G03820, OGLUM08G06270, OGLUM02G37960, OGLUM07G11180, OGLUM07G25760, OGLUM06G23680, OGLUM09G16340, OGLUM09G00580, OGLUM12G09540, OGLUM12G00730, OGLUM02G34530, OGLUM05G00880, EPlOGLuG00000000699, EPlOGLuG00000002857, OGLUM03G01830, OGLUM01G44030, OGLUM11G13540, OGLUM01G31050, OGLUM01G19550, EPlOGLuG00000003114, OGLUM01G43660,
OGLUM03G40020, OGLUM06G13430, OGLUM07G01680, OGLUM11G05460, OGLUM01G03050, OGLUM01G15850, OGLUM11G13390, OGLUM01G07360, OGLUM02G09980, OGLUM10G05030, OGLUM06G07800, OGLUM06G23170, OGLUM04G09970, OGLUM01G49360, OGLUM03G09450, OGLUM02G02550, OGLUM10G19470, OGLUM03G38150, OGLUM04G19680, OGLUM08G03490, OGLUM02G30820, OGLUM08G07000, EPlOGLuG00000003325, OGLUM11G15900, EPlOGLuG00000003112,
OGLUM01G22170, OGLUM05G21410, OGLUM06G06890, OGLUM08G21380, OGLUM06G03170, EPlOGLuG00000003313, OGLUM08G21290, OGLUM10G14580, OGLUM05G04050, OGLUM08G12110, OGLUM12G21840, OGLUM09G10870, EPlOGLuG00000002390, OGLUM08G11790, OGLUM03G31400, OGLUM11G05950, OGLUM02G03180, OGLUM09G15610, OGLUM07G24750, EPlOGLuG00000002486, OGLUM02G11260, OGLUM02G19090, OGLUM01G36130, OGLUM12G16600, OGLUM01G43960,
OGLUM06G13520, OGLUM12G10630, OGLUM06G29470, OGLUM07G05270, OGLUM03G39150, OGLUM09G15220, OGLUM03G13220, OGLUM09G05700, OGLUM06G18510, OGLUM05G27180, OGLUM02G34940, OGLUM06G01380, OGLUM04G08650, OGLUM01G40690, OGLUM09G06250, OGLUM01G24280, OGLUM10G08780, OGLUM09G08500, OGLUM02G05900, OGLUM04G13130, EPlOGLuG00000002489, OGLUM08G01370, OGLUM01G04830, OGLUM03G39440, OGLUM02G13060,
OGLUM11G12780, OGLUM06G23440, OGLUM01G02870, OGLUM12G10740, OGLUM07G03930, OGLUM11G00190, OGLUM08G18570, OGLUM01G04840, OGLUM05G26470, OGLUM12G21120, OGLUM07G27070, OGLUM07G12390, OGLUM05G21740, OGLUM01G45430, OGLUM08G14050, OGLUM10G02470, OGLUM11G16830, OGLUM09G08090, OGLUM07G02600, OGLUM09G07410, OGLUM09G02950, OGLUM06G25770, EPlOGLuG00000000382, OGLUM11G14330, OGLUM10G18000,
OGLUM12G04100, OGLUM01G00400, OGLUM01G06790, OGLUM12G07810, OGLUM03G11840, OGLUM01G29380, OGLUM02G22910, OGLUM01G48400, OGLUM07G01990, EPlOGLuG00000002252, OGLUM06G18470, OGLUM10G07800, OGLUM04G29150, OGLUM11G22370, OGLUM07G17720, OGLUM06G21210, EPlOGLuG00000002502, OGLUM01G42440, OGLUM06G28100, OGLUM08G24590, OGLUM03G08070, OGLUM11G01310, OGLUM03G01490, OGLUM02G30750, OGLUM06G16690,
OGLUM05G15630, OGLUM09G06220, OGLUM03G00430, OGLUM02G04140, OGLUM06G21810, OGLUM01G48370, OGLUM04G08030, OGLUM09G01200, OGLUM07G05210, OGLUM01G18230, OGLUM02G04580, OGLUM02G02070, OGLUM07G23240, OGLUM05G07090, EPlOGLuG00000000935, EPlOGLuG00000000044, OGLUM08G17810, OGLUM06G01170, OGLUM12G09710, OGLUM08G25520, OGLUM05G24810, OGLUM10G02370, EPlOGLuG00000000025, OGLUM07G19920, OGLUM03G18850,
OGLUM03G19720, OGLUM08G00360, OGLUM01G14390, OGLUM07G21020, OGLUM06G01630, OGLUM03G01920, OGLUM07G23600, OGLUM03G33890, OGLUM04G18870, OGLUM01G49770, OGLUM09G19590, OGLUM02G18630, OGLUM05G21120, OGLUM06G22680, OGLUM09G06540, OGLUM03G37990, OGLUM06G15640, OGLUM08G14810, OGLUM01G31610, OGLUM03G40600, OGLUM08G15930, OGLUM02G11010, OGLUM06G00210, OGLUM06G14120, OGLUM05G00960,
OGLUM04G24830, OGLUM09G20210, OGLUM09G01370, OGLUM12G11350, EPlOGLuG00000002479, EPlOGLuG00000001874, OGLUM10G18050, OGLUM04G10800, OGLUM01G45620, OGLUM02G01090, OGLUM02G04570, OGLUM12G17070, OGLUM07G01390, OGLUM04G02960, OGLUM08G09190, OGLUM12G18500, OGLUM10G17430, EPlOGLuG00000001140, OGLUM01G47650, OGLUM12G18210, OGLUM11G15750, OGLUM04G08180, OGLUM08G00650, OGLUM12G09970, OGLUM09G07300,
OGLUM07G04840, OGLUM11G04850, OGLUM07G26940, OGLUM09G04840, OGLUM09G15560, OGLUM04G19790, OGLUM04G00840, OGLUM01G31730, OGLUM03G35940, OGLUM12G04030, OGLUM01G49710, OGLUM09G02480, EPlOGLuG00000003194, OGLUM10G00260, OGLUM10G05220, OGLUM01G27670, OGLUM03G08090, OGLUM04G21990, OGLUM03G30930, OGLUM03G34650, OGLUM12G19930, OGLUM05G12630, OGLUM08G02280, OGLUM03G31150, OGLUM01G09840,
OGLUM01G16840, OGLUM02G16470, OGLUM02G02510, OGLUM02G02040, OGLUM05G12240, OGLUM08G21270, OGLUM06G10530, EPlOGLuG00000003179, OGLUM01G30660, OGLUM07G06720, OGLUM12G17400, OGLUM06G23490, OGLUM12G13650, EPlOGLuG00000001866, OGLUM02G00310, OGLUM05G24440, OGLUM11G16450, OGLUM01G41420, OGLUM02G09490, OGLUM01G46260, EPlOGLuG00000001190, OGLUM01G41860, OGLUM03G21490, OGLUM02G23200, OGLUM02G16700,
OGLUM01G02110, OGLUM08G24070, OGLUM08G07010, OGLUM11G16550, OGLUM01G46280, EPlOGLuG00000003557, OGLUM09G07750, OGLUM05G14540, OGLUM01G14280, OGLUM06G25990, OGLUM12G06070, OGLUM11G13330, OGLUM12G19960, EPlOGLuG00000001263, EPlOGLuG00000003296, OGLUM04G09450, EPlOGLuG00000001148, OGLUM08G05550, OGLUM04G05240, OGLUM02G25050, EPlOGLuG00000000844, OGLUM10G19460, OGLUM07G25020, OGLUM07G10700, OGLUM01G08870,
EPlOGLuG00000002418, OGLUM01G02750, OGLUM01G07910, OGLUM01G00600, OGLUM10G00100, OGLUM11G14650, OGLUM12G00370, OGLUM10G11550, OGLUM12G14160, OGLUM11G08310, OGLUM08G06130, OGLUM03G15500, OGLUM07G01510, OGLUM06G13490, OGLUM12G00030, OGLUM02G16330, OGLUM02G35810, OGLUM01G29080, OGLUM04G08470, OGLUM02G15820, OGLUM07G15030, OGLUM08G11180, OGLUM06G11380, OGLUM04G10820, EPlOGLuG00000003433,
OGLUM07G18570, OGLUM06G06630, OGLUM01G16860, OGLUM04G24600, OGLUM04G00650, OGLUM11G18290, OGLUM11G02060, OGLUM02G09080, OGLUM07G07600, OGLUM02G21430, OGLUM05G01820, OGLUM12G12960, OGLUM10G11400, OGLUM08G03850, OGLUM05G14960, OGLUM09G06980, OGLUM03G10790, OGLUM04G03010, OGLUM02G34320, OGLUM01G10080, OGLUM10G19620, EPlOGLuG00000002365, OGLUM12G04400, OGLUM11G13900, OGLUM09G04350,
OGLUM10G09930, OGLUM09G14740, OGLUM07G13310, OGLUM07G01760, OGLUM08G16360, OGLUM01G01710, OGLUM02G35510, OGLUM12G04980, EPlOGLuG00000000940, OGLUM04G00410, OGLUM07G13720, OGLUM01G04050, OGLUM03G19140, EPlOGLuG00000002699, OGLUM03G35140, OGLUM03G35190, OGLUM02G03700, OGLUM11G03030, OGLUM12G17530, OGLUM09G19250, OGLUM08G13070, OGLUM07G09550, OGLUM02G13010, OGLUM02G39280, OGLUM01G32120,
OGLUM02G26970, OGLUM03G19440, OGLUM01G26080, OGLUM05G02200, OGLUM04G30280, OGLUM11G09920, OGLUM11G15200, OGLUM01G01720, OGLUM11G16890, OGLUM03G04600, OGLUM02G39770, OGLUM03G36820, OGLUM12G06970, OGLUM11G11720, OGLUM01G49230, OGLUM08G13830, OGLUM06G23210, OGLUM03G36270, OGLUM01G02160, EPlOGLuG00000002161, OGLUM02G01820, OGLUM03G04100, OGLUM08G02030, OGLUM06G21800, OGLUM07G01110,
EPlOGLuG00000000723, OGLUM12G09450, OGLUM11G04770, OGLUM06G05600, OGLUM11G03690, OGLUM05G20250, OGLUM10G05740, OGLUM05G13850, OGLUM05G15490, OGLUM03G00270, OGLUM04G09690, OGLUM07G04970, OGLUM11G06400, OGLUM02G37440, OGLUM06G08690, OGLUM11G04970, OGLUM06G11140, OGLUM12G04530, OGLUM07G25930, OGLUM11G02950, OGLUM01G25880, OGLUM07G05520, OGLUM11G07750, OGLUM12G08380, OGLUM02G18560,
OGLUM07G14340, OGLUM11G08610, OGLUM08G05400, OGLUM12G03920, OGLUM09G04560, OGLUM08G24270, OGLUM11G05960, OGLUM01G33120, OGLUM02G24360, OGLUM12G09730, OGLUM12G21490, OGLUM09G02390, OGLUM11G07040, OGLUM05G01730, OGLUM01G26520, OGLUM05G15670, OGLUM11G04990, OGLUM01G19180, OGLUM02G07350, OGLUM05G17570, OGLUM10G13880, OGLUM01G06180, OGLUM01G07530, OGLUM02G23110, OGLUM07G14420,
OGLUM06G05400, OGLUM04G04630, OGLUM07G11860, OGLUM07G03050, OGLUM02G06160, OGLUM03G20270, OGLUM09G04220, OGLUM08G08270, OGLUM03G23550, OGLUM03G27190, OGLUM02G03080, OGLUM04G06910, OGLUM08G23820, OGLUM06G13060, OGLUM09G04510, OGLUM06G24390, OGLUM10G04700, OGLUM02G05940, OGLUM01G17860, OGLUM11G12190, OGLUM04G05000, OGLUM02G30660, OGLUM01G01170, OGLUM05G15060, OGLUM08G19070,
OGLUM12G01880, OGLUM06G17820, OGLUM04G01440, OGLUM08G22050, OGLUM06G28780, OGLUM07G08830, OGLUM02G11820, OGLUM06G06360, OGLUM02G23420, OGLUM07G25420, OGLUM03G19970, OGLUM07G16600, EPlOGLuG00000000705, OGLUM03G28390, OGLUM04G01610, OGLUM03G33070, OGLUM02G35730, OGLUM06G06690, OGLUM03G05800, OGLUM10G06180, OGLUM02G09540, OGLUM03G39470, OGLUM02G13520, EPlOGLuG00000003234, OGLUM03G38160,
OGLUM01G38740, OGLUM09G07330, OGLUM04G30560, OGLUM05G11490, OGLUM01G48360, OGLUM03G33380, EPlOGLuG00000000700, OGLUM08G22840, OGLUM10G01660, OGLUM10G12080, OGLUM07G11600, OGLUM01G40810, OGLUM02G00720, OGLUM02G22550, OGLUM01G22210, OGLUM02G34060, OGLUM01G31620, OGLUM11G22020, OGLUM10G08020, OGLUM03G27970, EPlOGLuG00000002469, OGLUM12G02670, OGLUM02G22560, OGLUM11G21680, OGLUM12G17840,
OGLUM08G21740, OGLUM07G00390, OGLUM02G07770, EPlOGLuG00000001687, OGLUM09G01130, OGLUM11G08860, OGLUM09G15170, OGLUM02G21010, OGLUM07G19950, OGLUM08G05010, OGLUM12G21040, OGLUM02G10780, OGLUM01G48040, OGLUM07G17990, OGLUM04G27060, OGLUM04G18840, OGLUM05G15110, OGLUM01G33780, OGLUM03G07130, OGLUM02G20640, OGLUM01G22730, OGLUM05G03940, OGLUM06G13440, OGLUM06G05730, OGLUM07G11620,
OGLUM11G04950, OGLUM06G01250, OGLUM10G18990, OGLUM03G20900, OGLUM02G02740, OGLUM07G27440, OGLUM06G28250, OGLUM07G10110, OGLUM07G18130, OGLUM06G16200, OGLUM03G31630, OGLUM06G01420, OGLUM10G17110, OGLUM11G15020, OGLUM06G27780, OGLUM03G28610, OGLUM11G04160, OGLUM09G20050, EPlOGLuG00000003331, OGLUM10G03950, OGLUM01G09470, OGLUM12G17950, OGLUM06G00610, OGLUM08G18770, EPlOGLuG00000003488,
OGLUM05G08110, OGLUM05G12080, OGLUM06G00530, OGLUM10G08870, OGLUM07G04260, OGLUM12G21180, OGLUM03G39770, OGLUM11G03620, OGLUM01G46690, OGLUM01G03040, OGLUM11G06000, OGLUM07G27300, OGLUM11G03480, OGLUM12G18150, OGLUM01G13220, OGLUM08G16140, OGLUM05G08270, OGLUM04G12250, OGLUM07G14400, OGLUM05G01230, OGLUM12G04630, EPlOGLuG00000002323, OGLUM01G00950, OGLUM04G29830, OGLUM06G20640,
OGLUM06G14100, OGLUM05G02010, OGLUM08G17440, OGLUM10G04530, OGLUM05G23910, OGLUM05G26270, OGLUM08G17390, OGLUM06G02270, OGLUM04G25380, OGLUM06G14440, OGLUM02G03620, OGLUM08G06100, OGLUM05G22860, OGLUM07G12560, OGLUM05G13260, OGLUM03G03570, OGLUM06G29500, EPlOGLuG00000000978, OGLUM06G05340, OGLUM04G30590, OGLUM05G02860, OGLUM06G02640, OGLUM02G22470, OGLUM01G36390, OGLUM06G02900,
OGLUM11G01060, OGLUM10G15590, OGLUM02G05490, OGLUM02G34180, OGLUM03G36000, OGLUM10G05460, EPlOGLuG00000000616, OGLUM01G03840, EPlOGLuG00000002144, OGLUM02G11090, OGLUM03G32640, OGLUM05G13830, OGLUM06G10730, OGLUM05G23290, OGLUM10G06650, OGLUM03G27150, OGLUM11G19890, OGLUM06G14090, OGLUM09G18870, OGLUM11G15010, OGLUM07G10480, OGLUM11G22700, OGLUM06G20960, OGLUM06G26890, OGLUM06G13400,
OGLUM09G15240, OGLUM08G18840, OGLUM03G03710, OGLUM03G24010, OGLUM10G06010, OGLUM06G07470, EPlOGLuG00000000144, OGLUM08G14080, OGLUM05G13120, OGLUM05G08870, OGLUM02G02730, OGLUM02G03690, OGLUM07G06840, OGLUM03G40070, OGLUM11G09960, OGLUM07G12970, OGLUM03G07190, OGLUM06G10370, OGLUM10G04810, OGLUM11G04460, EPlOGLuG00000000969, OGLUM01G35070, OGLUM04G25340, OGLUM02G08950, OGLUM10G08910,
EPlOGLuG00000001275, OGLUM12G06750, OGLUM04G02500, OGLUM04G00530, OGLUM04G30120, OGLUM04G28490, OGLUM05G03460, OGLUM07G18580, OGLUM11G22540, EPlOGLuG00000001216, OGLUM11G17590, OGLUM03G35360, OGLUM01G30760, OGLUM01G07630, OGLUM01G11190, OGLUM07G01710, OGLUM03G03040, OGLUM02G07060, OGLUM01G24500, OGLUM02G24930, OGLUM01G29430, OGLUM02G39620, OGLUM09G03020, OGLUM11G18930, OGLUM03G26100,
OGLUM08G01110, OGLUM10G01270, OGLUM07G12950, OGLUM03G11560, OGLUM02G31140, EPlOGLuG00000002987, OGLUM09G21230, OGLUM02G07400, OGLUM01G43510, OGLUM02G00590, OGLUM07G16690, OGLUM03G20610, OGLUM06G02890, EPlOGLuG00000000901, OGLUM07G12990, OGLUM02G21080, OGLUM05G27500, EPlOGLuG00000000717, OGLUM06G15150, OGLUM11G01160, EPlOGLuG00000002311, OGLUM05G14870, OGLUM05G03800, OGLUM07G24310, OGLUM07G00520,
OGLUM06G25440, OGLUM10G12260, OGLUM08G20880, OGLUM01G05960, OGLUM05G02460, OGLUM04G30190, OGLUM03G24350, OGLUM08G17830, OGLUM08G22630, OGLUM01G24400, OGLUM06G18630, OGLUM06G15170, OGLUM07G12940, OGLUM03G30320, EPlOGLuG00000003525, OGLUM01G11530, OGLUM10G10170, OGLUM05G27580, OGLUM06G14430, OGLUM02G09890, OGLUM04G00660, OGLUM02G08900, OGLUM07G19240, OGLUM11G22640, OGLUM08G06330,
OGLUM05G14570, OGLUM09G12200, OGLUM09G02150, OGLUM02G37950, EPlOGLuG00000002777, EPlOGLuG00000002436, OGLUM07G23590, OGLUM01G34980, OGLUM11G00070, OGLUM06G19890, OGLUM10G14780, OGLUM02G39500, OGLUM05G01750, OGLUM12G02050, OGLUM11G02730, EPlOGLuG00000002411, OGLUM05G18860, OGLUM04G02250, OGLUM08G22990, OGLUM04G03030, OGLUM02G01900, OGLUM08G20030, OGLUM04G27320, OGLUM09G17050, OGLUM01G39300,
EPlOGLuG00000002456, OGLUM02G03650, OGLUM12G08230, OGLUM01G31340, OGLUM05G01470, OGLUM04G21790, OGLUM01G19390, OGLUM08G18320, OGLUM04G23630, OGLUM01G29360, OGLUM03G23640, OGLUM01G35890, OGLUM01G19760, OGLUM11G14720, OGLUM03G25110, OGLUM06G14390, OGLUM02G29760, OGLUM11G22050, OGLUM08G05420, OGLUM07G16550, OGLUM03G01670, OGLUM08G23250, OGLUM05G20630, OGLUM12G19790, OGLUM09G12720,
OGLUM01G46870, OGLUM05G25210, OGLUM04G18130, OGLUM05G02450, OGLUM03G20500, OGLUM02G13780, OGLUM02G05600, EPlOGLuG00000003398, OGLUM01G13500, OGLUM05G20410, OGLUM10G08510, OGLUM02G07240, OGLUM07G27330, OGLUM08G23900, OGLUM06G17420, OGLUM07G12720, OGLUM04G20750, OGLUM01G36040, OGLUM06G19330, OGLUM04G01960, OGLUM05G03090, OGLUM03G04160, OGLUM08G14440, OGLUM05G03400, EPlOGLuG00000001963,
OGLUM09G18890, OGLUM10G10620, OGLUM04G27520, OGLUM05G06480, OGLUM12G04370, OGLUM12G05360, OGLUM10G00130, OGLUM11G22620, OGLUM06G29640, OGLUM07G10310, OGLUM01G13480, OGLUM01G29880, OGLUM05G26380, OGLUM07G17680, OGLUM04G04200, OGLUM05G29740, OGLUM03G27460, OGLUM10G00300, OGLUM08G05940, OGLUM05G03840, OGLUM11G22900, OGLUM05G15300, OGLUM03G01330, EPlOGLuG00000003186, OGLUM10G11790,
OGLUM11G06850, OGLUM10G17820, OGLUM07G09690, OGLUM04G17980, OGLUM11G00890, OGLUM03G24830, OGLUM01G22090, OGLUM03G01020, OGLUM04G10990, OGLUM03G10600, OGLUM02G01740, EPlOGLuG00000000038, OGLUM12G08350, OGLUM11G14070, OGLUM10G15660, OGLUM10G13330, OGLUM03G04280, OGLUM10G12120, OGLUM06G08320, OGLUM12G07530, OGLUM05G29350, OGLUM04G08500, OGLUM08G08450, OGLUM11G18420, OGLUM12G05980,
OGLUM12G06130, OGLUM12G05120, OGLUM07G05810, OGLUM03G32310, OGLUM05G00160, OGLUM03G33300, OGLUM09G12750, OGLUM04G25160, OGLUM03G02720, OGLUM01G05570, OGLUM07G04790, EPlOGLuG00000001337, OGLUM01G01390, OGLUM03G28370, OGLUM06G02650, OGLUM11G17800, OGLUM02G04960, OGLUM10G01980, EPlOGLuG00000000939, OGLUM03G28360, OGLUM10G03410, OGLUM06G25280, OGLUM03G01700, OGLUM06G29360, EPlOGLuG00000002220,
OGLUM11G21540, EPlOGLuG00000000762, OGLUM11G17380, EPlOGLuG00000000035, OGLUM12G05500, OGLUM04G03870, OGLUM03G40650, OGLUM10G13970, OGLUM11G05060, OGLUM07G10420, OGLUM01G41730, OGLUM12G18510, EPlOGLuG00000002807, OGLUM04G23490, OGLUM04G09560, OGLUM02G13990, OGLUM06G00380, OGLUM01G23220, OGLUM05G02550, OGLUM03G06450, OGLUM09G02900, OGLUM04G27190, OGLUM03G02600, OGLUM01G06190, OGLUM08G13150,
OGLUM12G03050, OGLUM08G18330, OGLUM12G02690, OGLUM02G00670, OGLUM07G04020, OGLUM07G03290, OGLUM06G00720, OGLUM11G20760, EPlOGLuG00000000600, OGLUM04G09050, OGLUM11G11150, OGLUM08G06960, OGLUM08G18970, OGLUM07G05150, OGLUM08G20770, OGLUM01G23330, OGLUM06G25870, OGLUM09G03130, OGLUM01G42890, OGLUM11G07270, OGLUM12G17030, OGLUM03G12210, OGLUM01G29970, OGLUM02G24310, OGLUM06G15030,
OGLUM12G06710, OGLUM07G08900, OGLUM03G21300, OGLUM01G00060, OGLUM12G01990, OGLUM10G04210, OGLUM03G37060, OGLUM09G07090, EPlOGLuG00000003115, OGLUM11G00830, EPlOGLuG00000003498, OGLUM06G00390, OGLUM01G03520, OGLUM02G30730, OGLUM01G31900, OGLUM08G06700, EPlOGLuG00000001005, OGLUM03G19240, OGLUM08G25570, OGLUM02G01000, OGLUM08G10070, OGLUM06G01810, OGLUM01G49070, EPlOGLuG00000000141, OGLUM10G18180
